# Hdac3
Organism: Rattus norvegicus (translated from human by orthology)
Evidence: text mining, prediction, high-throughput screens or automatic expansion of pathway diagrams; not curated as such by hand
Identifier: A0A0G2K1C8

Text-mined or predicted regulation:
- A0A8I6G4B8 acts on Hdac3 [REACH; PMID 26356530]
- Anxa5 acts on Hdac3 [REACH; PMID 24217768]
- Eno2 (Gamma-enolase) acts on Hdac3 [REACH; PMID 32398667]
- Igf1 (Insulin-like growth factor 1) acts on Hdac3 [REACH; PMID 32398667]
- Ins1 (Insulin-1) acts on Hdac3 [REACH; PMID 26356530]
- A6KC47 induces transcription of Hdac3 [GEREDB; PMID 17367745]